L-phenylalanine biosynthesis in Bacteroides faecium

Class: Amino-acid biosynthesis. Proteins placed by automatic annotation (unreviewed entries).

Sub-pathway: phenylpyruvate from prephenate
Step 1 of 1: prephenate dehydratase (EC 4.2.1.51). Genes: BacF7301_09380 (A0A6H0KLM5)
  prephenate + H(+) = 3-phenylpyruvate + CO2 + H2O [RHEA:21648]
